Gluconeogenesis in Aspergillus chevalieri

Class: Carbohydrate biosynthesis. Proteins placed by automatic annotation (unreviewed entries).

Member: triose-phosphate isomerase (EC 5.3.1.1). Genes: ACHE_40613A (A0A7R7VNX3), TPI1 (ACHE_51184S, A0A7R7VSM3)
  D-glyceraldehyde 3-phosphate = dihydroxyacetone phosphate [RHEA:18585]
Member: phosphoenolpyruvate carboxykinase (ATP) (EC 4.1.1.49). Genes: PCK1 (ACHE_80542A, A0A7R7ZTM7)
  oxaloacetate + ATP = phosphoenolpyruvate + ADP + CO2 [RHEA:18617]
Member: pyruvate carboxylase (EC 6.4.1.1). Genes: ACHE_70758S (A0A7R7VWD8)
  hydrogencarbonate + pyruvate + ATP = oxaloacetate + ADP + phosphate + H(+) [RHEA:20844]
